Pathway: Integrated stress response (ISR) signaling pathway - Borreliella andersonii
KEGG pathway band04156
Organism: Borreliella andersonii (Prokaryotes > Bacteria > Spirochaetota > Borreliella)
Genes are placed on KEGG's reference pathway by orthology. The organism may not use every step.
Only part of this genome's gene assignments is listed here.
Class: Cellular Processes > Cell growth and death

Genes
dnaK (QIA45_02580): molecular chaperone DnaK [K04043]
groL (QIA45_03265): chaperonin GroEL [K04077; EC 5.6.1.7]
htpG (QIA45_02780): molecular chaperone HtpG [K04079]
